# Coenzyme metabolism > chlorophyll metabolism > chlorophyll biosynthesis > de novo phytyl-diphosphate biosynthesis > geranylgeranyl reductase (CHLP)

Organism: Ananas comosus
Source: MapMan bin assignment (PLAZA 5.0)

Genes assigned to this bin (2):
- Aco002886
- Aco006257

Identifier: 7.13.1.8.1
Parent bin: Coenzyme metabolism > chlorophyll metabolism > chlorophyll biosynthesis > de novo phytyl-diphosphate biosynthesis
